Glycine biosynthesis in Chitinophaga lutea

Class: Amino-acid biosynthesis. Proteins placed by automatic annotation (unreviewed entries).

Sub-pathway: glycine from L-serine
Step 1 of 1: glycine hydroxymethyltransferase (EC 2.1.2.1). Genes: glyA (EGT74_05125, A0A3N4QA68)
  (6R)-5,10-methylene-5,6,7,8-tetrahydrofolate + glycine + H2O = (6S)-5,6,7,8-tetrahydrofolate + L-serine [RHEA:15481]
